Lacticaseibacillus paracasei 10266

Carbohydrate-active enzymes of this genome, by CAZy family (locus or protein name [GenBank protein]).
Taxonomy ID: 1597
Lineage: cellular organisms; Bacteria; Bacillati; Bacillota; Bacilli; Lactobacillales; Lactobacillaceae; Lacticaseibacillus
Glycoside Hydrolases (GH) in 33 proteins; GlycosylTransferases (GT) in 33 proteins; Polysaccharide Lyases (PL) in 1 proteins; Carbohydrate Esterases (CE) in 3 proteins; Carbohydrate-Binding Modules (CBM) in 4 proteins

GH1 (4): D0638_09955 [QEM98203.1]; D0638_06065 [QEM97502.1]; D0638_11740 [QEM98515.1]; D0638_14270 [QEM98957.1]
GH3 (1): D0638_03940 [QEM97145.1]
GH4 (1): D0638_14395 [QEM98981.1]
GH13 (7): D0638_11305 [QEM98441.1]; D0638_10915 [QEM98371.1]; D0638_03555 (TreC) [QEM97072.1]; D0638_05390 [QEM97385.1]; D0638_05415 [QEM97389.1]; D0638_02405 [QEM99190.1]; D0638_14345 [QEM98971.1]
GH20 (1): D0638_01520 [QEM96726.1]
GH25 (2): D0638_05900 [QEM97473.1]; D0638_10780 [QEM98347.1]
GH25+CBM50 (1): D0638_06510 [QEM99219.1]
GH29 (2): D0638_10160 [QEM98239.1]; D0638_14240 [QEM98951.1]
GH31 (1): D0638_02395 [QEM96878.1]
GH31+CBM32 (1): D0638_14785 [QEM99052.1]
GH32 (2): D0638_02250 [QEM96855.1]; D0638_11320 [QEM98443.1]
GH35 (1): D0638_01545 [QEM96731.1]
GH36 (1): D0638_05725 [QEM97445.1]
GH38 (1): D0638_14285 [QEM98960.1]
GH65 (1): D0638_05400 [QEM97387.1]
GH73 (1): D0638_06145 [QEM99211.1]
GH125 (1): D0638_14280 [QEM98959.1]
GH170 (2): D0638_15045 [QEM99098.1]; D0638_11160 [QEM98415.1]
GHnc (1): D0638_02990 [QEM96983.1]
GT1 (2): D0638_15715 (fragment) [QEM99302.1]; D0638_15710 (fragment) [QEM99301.1]
GT2 (9): D0638_10795 [QEM98350.1]; D0638_10765 [QEM98344.1]; D0638_06105 [QEM97509.1]; D0638_03755 [QEM97110.1]; D0638_01345 [QEM96696.1]; D0638_10820 [QEM98354.1]; D0638_05995 [QEM97490.1]; D0638_03985 [QEM97154.1]; D0638_14375 [QEM98977.1]
GT4 (8): D0638_04755 [QEM97270.1]; D0638_06545 [QEM97583.1]; D0638_10760 [QEM98343.1]; D0638_04910 [QEM97294.1]; D0638_04905 [QEM97293.1]; D0638_04750 [QEM97269.1]; D0638_08715 [QEM99228.1]; D0638_15255 [QEM99136.1]
GT5 (1): D0638_10925 (GlgA) [QEM98373.1]
GT8 (2): D0638_05710 [QEM97442.1]; D0638_05715 [QEM97443.1]
GT28 (1): D0638_07270 [QEM97713.1]
GT32 (2): D0638_10815 [QEM98353.1]; D0638_15720 [QEM99303.1]
GT35 (1): D0638_10920 [QEM98372.1]
GT51 (3): D0638_04505 [QEM97249.1]; D0638_08395 [QEM97919.1]; D0638_09665 [QEM98153.1]
GT119 (2): D0638_07490 [QEM97753.1]; D0638_06750 [QEM97619.1]
GT122 (1): D0638_10740 [QEM98339.1]
GT125 (1): D0638_15535 [QEM99278.1]
PL8 (1): D0638_14410 [QEM98984.1]
CE4 (1): D0638_10730 [QEM98337.1]
CE9 (2): D0638_10105 (NagA) [QEM98229.1]; D0638_01540 (NagA) [QEM96730.1]
CBM34+GH13 (1): D0638_05395 [QEM97386.1]
CBM50 (1): D0638_07785 [QEM97806.1]